diacylglycerol and triacylglycerol biosynthesis

Organism: Kalanchoe laxiflora
Source: KlaxifloraCyc enzyme list, placed on PMN pathways by enzyme name (computationally predicted pathway/genome database)

Steps:
1. an acyl-CoA + sn-glycerol 3-phosphate => a 2-lysophosphatidate + coenzyme A (EC 2.3.1.15; RXN-1381)
   enzyme: acyl-CoA:sn-glycerol-3-phosphate 1-O-acyltransferase, encoded by Kalax.0080s0017, Kalax.0045s0155, Kalax.0665s0007, Kalax.0105s0089, Kalax.0105s0088, Kalax.0170s0006, Kalax.0486s0006, Kalax.1172s0007, Kalax.0118s0084, Kalax.0118s0085, Kalax.0456s0010, Kalax.1038s0007, Kalax.0771s0001, Kalax.0273s0049, Kalax.0009s0222, Kalax.0355s0034, Kalax.0945s0009, Kalax.0434s0009, Kalax.0211s0032, Kalax.0054s0044, Kalax.0606s0007, Kalax.0551s0015, Kalax.0011s0089, Kalax.0170s0004, Kalax.0210s0007, Kalax.0474s0012, Kalax.0600s0014, Kalax.0600s0015, Kalax.0600s0017, Kalax.0015s0130, Kalax.0210s0068, Kalax.0002s0186, Kalax.0170s0005, Kalax.2443s0001
2. an acyl-CoA + a 2-lysophosphatidate => a phosphatidate + coenzyme A (EC 2.3.1.51; RXN-1623)
   enzyme: acyl-CoA:1-acyl-sn-glycerol-3-phosphate 2-O-acyltransferase, encoded by Kalax.0313s0007, Kalax.0273s0033, Kalax.0204s0028, Kalax.0060s0009, Kalax.1041s0002, Kalax.0287s0006, Kalax.0165s0011, Kalax.0155s0031, Kalax.0606s0024, Kalax.0011s0155, Kalax.0751s0015, Kalax.0209s0027, Kalax.0017s0190, Kalax.0234s0048
3. H2O + a phosphatidate => phosphate + a 1,2-diacyl-sn-glycerol (EC 3.1.3.4; PHOSPHATIDATE-PHOSPHATASE-RXN)
   enzyme: phosphatidate phosphatase, encoded by Kalax.0170s0013, Kalax.0614s0010, Kalax.0116s0061, Kalax.0519s0001, Kalax.0264s0031, Kalax.0216s0024, Kalax.1117s0005, Kalax.0040s0025, Kalax.0064s0045, Kalax.0064s0046, Kalax.0039s0096, Kalax.0278s0055, Kalax.0061s0001, Kalax.1433s0006, Kalax.0089s0066, Kalax.0004s0280, Kalax.0472s0025, Kalax.0226s0044, Kalax.0051s0055, Kalax.0078s0006, Kalax.0011s0145, Kalax.0301s0014, Kalax.0499s0023, Kalax.0499s0024, Kalax.0600s0007, Kalax.0256s0012, Kalax.0543s0018, Kalax.0862s0018, Kalax.0037s0140, Kalax.0037s0141
   follows step 4
4. CTP + a 1,2-diacyl-sn-glycerol => CDP + a phosphatidate + H+ (EC 2.7.1.174; RXN-12959)
   no enzyme is linked to this step in the database
5. 2 1,2-diacyl-sn-glycerol <=> a triacyl-sn-glycerol + a 2-acylglycerol (EC 2.3.1; RXN-12383)
   no enzyme is linked to this step in the database
   follows step 3
6. a phosphatidylcholine + a 1,2-diacyl-sn-glycerol => a triacyl-sn-glycerol + a 2-lysophosphatidylcholine (EC 2.3.1.158; RXN-1641)
   enzyme: Phospholipid:diacylglycerol acyltransferase, encoded by Kalax.0081s0031, Kalax.0096s0002, Kalax.0345s0055, Kalax.0171s0049, Kalax.1232s0003, Kalax.0097s0072, Kalax.0028s0066, Kalax.0797s0009
   follows step 3
7. a 1,2-diacyl-sn-glycerol + an acyl-CoA => a triacyl-sn-glycerol + coenzyme A (EC 2.3.1.20; DIACYLGLYCEROL-O-ACYLTRANSFERASE-RXN)
   enzyme: acyl-CoA:diacylglycerol acyltransferase, encoded by Kalax.0029s0094, Kalax.0773s0026, Kalax.0099s0019, Kalax.0235s0002, Kalax.1641s0001, Kalax.1641s0002, Kalax.1641s0003, Kalax.0314s0009, Kalax.0678s0019, Kalax.0678s0020, Kalax.0678s0021, Kalax.0852s0010, Kalax.0852s0011, Kalax.0852s0012, Kalax.0005s0120, Kalax.0016s0227, Kalax.0125s0020, Kalax.0038s0090, Kalax.1040s0002, Kalax.0388s0025, Kalax.0323s0018, Kalax.0086s0032, Kalax.0086s0033, Kalax.0388s0023, Kalax.0388s0024, Kalax.1040s0001, Kalax.0389s0036, Kalax.0106s0068, Kalax.0325s0003, Kalax.0060s0080, Kalax.0251s0022, Kalax.0223s0031, Kalax.0471s0008, Kalax.0124s0016, Kalax.0192s0030, Kalax.0192s0031, Kalax.0910s0001, Kalax.0910s0002, Kalax.0051s0081, Kalax.0078s0047, Kalax.0019s0126, Kalax.0048s0049, Kalax.0008s0087, Kalax.0669s0001, Kalax.0135s0003, Kalax.0474s0023, Kalax.0015s0032, Kalax.0072s0018, Kalax.0002s0075, Kalax.0112s0091, Kalax.0347s0042
   follows step 3

Genes (137): Kalax.0080s0017, Kalax.0045s0155, Kalax.0665s0007, Kalax.0105s0089, Kalax.0105s0088, Kalax.0170s0006, Kalax.0486s0006, Kalax.1172s0007, Kalax.0118s0084, Kalax.0118s0085, Kalax.0456s0010, Kalax.1038s0007, Kalax.0771s0001, Kalax.0273s0049, Kalax.0009s0222, Kalax.0355s0034, Kalax.0945s0009, Kalax.0434s0009, Kalax.0211s0032, Kalax.0054s0044, Kalax.0606s0007, Kalax.0551s0015, Kalax.0011s0089, Kalax.0170s0004, Kalax.0210s0007, Kalax.0474s0012, Kalax.0600s0014, Kalax.0600s0015, Kalax.0600s0017, Kalax.0015s0130, Kalax.0210s0068, Kalax.0002s0186, Kalax.0170s0005, Kalax.2443s0001, Kalax.0313s0007, Kalax.0273s0033, Kalax.0204s0028, Kalax.0060s0009, Kalax.1041s0002, Kalax.0287s0006, Kalax.0165s0011, Kalax.0155s0031, Kalax.0606s0024, Kalax.0011s0155, Kalax.0751s0015, Kalax.0209s0027, Kalax.0017s0190, Kalax.0234s0048, Kalax.0170s0013, Kalax.0614s0010, Kalax.0116s0061, Kalax.0519s0001, Kalax.0264s0031, Kalax.0216s0024, Kalax.1117s0005, Kalax.0040s0025, Kalax.0064s0045, Kalax.0064s0046, Kalax.0039s0096, Kalax.0278s0055, Kalax.0061s0001, Kalax.1433s0006, Kalax.0089s0066, Kalax.0004s0280, Kalax.0472s0025, Kalax.0226s0044, Kalax.0051s0055, Kalax.0078s0006, Kalax.0011s0145, Kalax.0301s0014, Kalax.0499s0023, Kalax.0499s0024, Kalax.0600s0007, Kalax.0256s0012, Kalax.0543s0018, Kalax.0862s0018, Kalax.0037s0140, Kalax.0037s0141, Kalax.0081s0031, Kalax.0096s0002, Kalax.0345s0055, Kalax.0171s0049, Kalax.1232s0003, Kalax.0097s0072, Kalax.0028s0066, Kalax.0797s0009, Kalax.0029s0094, Kalax.0773s0026, Kalax.0099s0019, Kalax.0235s0002, Kalax.1641s0001, Kalax.1641s0002, Kalax.1641s0003, Kalax.0314s0009, Kalax.0678s0019, Kalax.0678s0020, Kalax.0678s0021, Kalax.0852s0010, Kalax.0852s0011, Kalax.0852s0012, Kalax.0005s0120, Kalax.0016s0227, Kalax.0125s0020, Kalax.0038s0090, Kalax.1040s0002, Kalax.0388s0025, Kalax.0323s0018, Kalax.0086s0032, Kalax.0086s0033, Kalax.0388s0023, Kalax.0388s0024, Kalax.1040s0001, Kalax.0389s0036, Kalax.0106s0068, Kalax.0325s0003, Kalax.0060s0080, Kalax.0251s0022, Kalax.0223s0031, Kalax.0471s0008, Kalax.0124s0016, Kalax.0192s0030, Kalax.0192s0031, Kalax.0910s0001, Kalax.0910s0002, Kalax.0051s0081, Kalax.0078s0047, Kalax.0019s0126, Kalax.0048s0049, Kalax.0008s0087, Kalax.0669s0001, Kalax.0135s0003, Kalax.0474s0023, Kalax.0015s0032, Kalax.0072s0018, Kalax.0002s0075, Kalax.0112s0091, Kalax.0347s0042

Identifier: TRIGLSYN-PWY
Synonyms: triglyceride biosynthesis; Kennedy pathway; TAG biosynthesis
Pathway class: Fatty Acid and Lipid Biosynthesis
Linked pathways: a triacyl-sn-glycerol -> triacylglycerol degradation
Evidence in the reference record: experimental
References: PMID 22910056, 16135509, 2542283, 19150427

Summary (from the reference record of this pathway):
Triacylglycerol (TAG) is the major lipid reserve in plants and animals. The assembly of TAG occurs in the endoplasmic reticulum (ER). Four consecutive reactions are catalyzed by ER membrane bound enzymes. The two intermediates, phosphatidate and 1,2-diacylglycerol, are also substrates for the synthesis of membrane lipids glycosylglycerides and phosphoglycerides. Thus, the last step in the pathway, catalyzed by diacylglycerol acyltransferase, is the only dedicated step in triacylglycerol synthesis. The traditional Kennedy pathway does not include the reaction (EC 2.3.1.158, phospholipid:diacylglycerol acyltransferase, PDAT) where phospholipid is utilized as the acyl donor in TAG formation. The role of the PDAT route in TAG biosynthesis was clearly shown in yeast[PMID 10829075]. PDAT activity in plants was demonstrated in a few oil seed plants including caster bean[PMID 10829075]. The caster bean seeds have a high content of ricinoleat in the seed oil. Ricinoleat and other unusual fatty acids are modified from acyl groups linked to phospholipids, and transferred to TAG afterwards. PDAT was proposed playing an important role in the last step. However, the contribution of PDAT to TAG biosynthesis in other plants is not clear. Overexpressing or knockout of the Arabidopsis PDAT had no effect on TAG biosynthesis[PMID 15247387, 15907694]. The constitution of different species of saturated and unsaturated fatty acids at the sn-1, sn-2, and sn-3 positions of the glycerol backbone varies among different plants, and is determined by substrate specificities of the three acyltransferases involved in this pathway. The composition of distinct fatty acids in TAG determines the quality and property of lipids of different plants, and also contributes to cold temperature sensitivity of different plants.
